Roseitalea-porphyridii (paromita98/RECONSTRUCTION-OF-GENOME-SCALE-METABOLIC-MODEL): 10-cis-heptadecenoyl-CoA degradation (yeast)
Organism: Roseitalea porphyridii
29 reactions and 3 genes.

- CoA + 3-Oxoadipyl-CoA => Acetyl-CoA + Succinyl-CoA in the cytosol. Succinyl-CoA:acetyl-CoA C-acyltransferase (EC 2.3.1.9, 2.3.1.16), no gene assigned.
- Acetyl-CoA + Propionyl-CoA <=> CoA + 2-Methylacetoacetyl-CoA in the cytosol. acetyl-CoA:propanoyl-CoA 2-C-acetyltransferase (EC 2.3.1.9, 2.3.1.16), no gene assigned.
- Acetyl-CoA + Butyryl-CoA <=> CoA + 3-Oxohexanoyl-CoA in the cytosol. butanoyl-CoA:acetyl-CoA C-butanoyltransferase (EC 2.3.1.9, 2.3.1.16), no gene assigned.
- Acetyl-CoA + Octanoyl-CoA <=> CoA + 3-Oxodecanoyl-CoA in the cytosol. Octanoyl-CoA:acetyl-CoA C-acyltransferase (EC 2.3.1.9, 2.3.1.16), no gene assigned.
- Acetyl-CoA + Myristoyl-CoA <=> CoA + 3-Oxopalmitoyl-CoA in the cytosol. myristoyl-CoA:acetylCoA C-myristoyltransferase (EC 2.3.1.9, 2.3.1.16), no gene assigned.
- Acetyl-CoA + Decanoyl-CoA <=> CoA + 3-Oxododecanoyl-CoA in the cytosol. Decanoyl-CoA:acetyl-CoA C-acyltransferase (EC 2.3.1.9, 2.3.1.16), no gene assigned.
- Acetyl-CoA + Hexanoyl-CoA <=> CoA + 3-Oxooctanoyl-CoA in the cytosol. Hexanoyl-CoA:acetyl-CoA C-acyltransferase (EC 2.3.1.9, 2.3.1.16), no gene assigned.
- CoA + Benzoyl acetyl-CoA <=> H+ + Acetyl-CoA + Benzoyl-CoA in the cytosol. rxn03796 (EC 2.3.1.9, 2.3.1.16), no gene assigned.
- Acetyl-CoA + Acyl-CoA <=> CoA + 3-Oxoacyl-CoA in the cytosol. Acyl-CoA:acetyl-CoA C-acyltransferase (EC 2.3.1.9, 2.3.1.16), no gene assigned.
- Acetyl-CoA + Lauroyl-CoA <=> CoA + 3-Oxotetradecanoyl-CoA in the cytosol. Lauroyl-CoA:acetyl-CoA C-acyltransferase (EC 2.3.1.9, 2.3.1.16), no gene assigned.
- Acetyl-CoA + OPC6-CoA <=> CoA + 3-Oxo-OPC8-CoA in the cytosol. rxn07681 (EC 2.3.1.9, 2.3.1.16), no gene assigned.
- Acetyl-CoA + OPC4-CoA <=> CoA + 3-Oxo-OPC6-CoA in the cytosol. rxn07685 (EC 2.3.1.9, 2.3.1.16), no gene assigned.
- Acetyl-CoA + (+)-7-Isojasmonic acid CoA <=> CoA + 3-Oxo-OPC4-CoA in the cytosol. rxn07689 (EC 2.3.1.9, 2.3.1.16), no gene assigned.
- Acetyl-CoA + (4Z,7Z,10Z,13Z,16Z,19Z)-Docosahexaenoyl-CoA <=> CoA + (6Z,9Z,12Z,15Z,18Z,21Z)-3-Oxotetracosahexa-6,9,12,15,18,21-enoyl-CoA in the cytosol. rxn07727 (EC 2.3.1.9, 2.3.1.16), no gene assigned.
- Acetyl-CoA + (4Z,7Z,10Z,13Z,16Z)-Docosapentaenoyl-CoA <=> CoA + (6Z,9Z,12Z,15Z,18Z)-3-Oxotetracosapenta-6,9,12,15,18-enoyl-CoA in the cytosol. rxn07743 (EC 2.3.1.9, 2.3.1.16), no gene assigned.
- CoA + 7-Methyl-3-oxo-6-octenoyl-CoA <=> Acetyl-CoA + 5-Methylhex-4-enoyl-CoA in the cytosol. 7-methyl-3-oxo-6-octenoyl-CoA:acetyl-CoA C-acyltransferase (EC 2.3.1.9, 2.3.1.16), no gene assigned.
- CoA + 5-Methyl-3-oxo-4-hexenoyl-CoA <=> H+ + Acetyl-CoA + Dimethylacryloyl-CoA in the cytosol. 3-methylcrotonyl-CoA:acetyl-CoA C-acyltransferase (EC 2.3.1.9, 2.3.1.16), no gene assigned.
- (3Z)-Dodecenoyl-CoA <=> H+ + (2E)-Dodecenoyl-CoA in the cytosol. 3-cis-Dodecenoyl-CoA delta3-cis-delta2-trans-isomerase (EC 5.3.3.8), encoded by NZ_CP036532_1_2273782_2271833 or NZ_CP036532_1_379266_381437.
- cis,cis-3,6-Dodecadienoyl-CoA <=> trans,cis-Lauro-2,6-dienoyl-CoA in the cytosol. cis,cis-3,6-Dodecadienoyl-CoA delta3-cis-delta2-trans-isomerase (EC 5.3.3.8), encoded by NZ_CP036532_1_2273782_2271833 or NZ_CP036532_1_379266_381437.
- CoA + 3alpha,7alpha-Dihydroxy-5beta-24-oxocholestanoyl-CoA => Propionyl-CoA + Chenodeoxyglycocholoyl-CoA in the cytosol. acetyl-CoA C-acyltransferase, putative / 3-ketoacyl-CoA thiolase, putative (EC 2.3.1.9, 2.3.1.16), no gene assigned.
- Hexadecenoyl-CoA => H+ + (2E)-Hexadecenoyl-CoA in the cytosol. hexadecenoyl-coa cis-trans isomerization (EC 5.3.3.8), encoded by NZ_CP036532_1_2273782_2271833 or NZ_CP036532_1_379266_381437.
- CoA + 3-Oxostearoyl-CoA => H+ + Acetyl-CoA + Palmitoyl-CoA in the cytosol. 3-ketoacyl-CoA thiolase (EC 2.3.1.9, 2.3.1.16), no gene assigned.
- O2 + Palmitoyl-CoA => H2O2 + (2E)-Hexadecenoyl-CoA in the cytosol. acyl-CoA oxidase (hexadecanoyl-CoA), peroxisomal (EC 1.3.3.6), encoded by NZ_CP036532_1_2388507_2387344.
- Octadecenoyl-CoA => (2E)-Octadecenoyl-CoA in the cytosol. Octadecenoyl-coa cis-trans isomerization (EC 5.3.3.8), encoded by NZ_CP036532_1_2273782_2271833 or NZ_CP036532_1_379266_381437.
- Tetradecenoyl-CoA => H+ + (2E)-Tetradecenoyl-CoA in the cytosol. tetradecenoyl-coa cis-trans isomerization (EC 5.3.3.8), encoded by NZ_CP036532_1_2273782_2271833 or NZ_CP036532_1_379266_381437.
- H+ + O2 + strcoa => H2O2 + (2E)-Octadecenoyl-CoA in the cytosol. acyl-CoA oxidase (octadecanoyl-CoA), peroxisomal (EC 1.3.3.6), encoded by NZ_CP036532_1_2388507_2387344.
- O2 + Myristoyl-CoA => H2O2 + (2E)-Tetradecenoyl-CoA in the cytosol. acyl-CoA oxidase (EC 1.3.3.6), encoded by NZ_CP036532_1_2388507_2387344.
- O2 + Lauroyl-CoA => H2O2 + (2E)-Dodecenoyl-CoA in the cytosol. acyl-CoA oxidase (dodecanoyl-CoA), peroxisomal (EC 1.3.3.6), encoded by NZ_CP036532_1_2388507_2387344.
- O2 + Decanoyl-CoA => H2O2 + (2E)-Decenoyl-CoA in the cytosol. acyl-CoA oxidase (decanoyl-CoA), peroxisomal (EC 1.3.3.6), encoded by NZ_CP036532_1_2388507_2387344.

Genes: NZ_CP036532_1_2273782_2271833, NZ_CP036532_1_379266_381437, NZ_CP036532_1_2388507_2387344